# Phytohormone action > cytokinin > transport

Organism: Citrus clementina
Source: MapMan bin assignment (PLAZA 5.0)

Phytohormone action > cytokinin > transport > cytokinin transporter (ABCG14) (2):
- LOC18038685 (ABC transporter G family member 14)
- LOC18043506 (ABC transporter G family member 21)

Identifier: 11.4.4
Parent bin: Phytohormone action > cytokinin
Child terms with annotated genes: Phytohormone action > cytokinin > transport > cytokinin transporter (ABCG14) (2)
